Fatty acid biosynthesis in Volvox africanus

Class: Lipid metabolism. Proteins placed by automatic annotation (unreviewed entries).

Member: very-long-chain (3R)-3-hydroxyacyl-CoA dehydratase (EC 4.2.1.134). Genes: Vafri_16669 (A0A8J4BKD9)
  a very-long-chain (3R)-3-hydroxyacyl-CoA = a very-long-chain (2E)-enoyl-CoA + H2O [RHEA:45812]
Other members. Genes: Vafri_16212 (A0A8J4BH10), Vafri_17330 (A0A8J4BKS8), Vafri_3276 (A0A8J4EW67)
